Organism: Tupaia belangeri chinensis. Proteins placed by automatic annotation (unreviewed entries).

Member: aldose 1-epimerase (EC 5.1.3.3). Genes: TREES_T100003065 (L9KMK0)
  alpha-D-glucose = beta-D-glucose [RHEA:10264]
  alpha-D-galactose = beta-D-galactose [RHEA:28675]
Member: hexokinase (EC 2.7.1.1); glucokinase (EC 2.7.1.2). Genes: TREES_T100004352 (L9KCX3), TREES_T100015944 (L9KTB3)
  D-glucose + ATP = D-glucose 6-phosphate + ADP + H(+) [RHEA:17825]
  a D-hexose + ATP = a D-hexose 6-phosphate + ADP + H(+) [RHEA:22740]
Member: hexokinase (EC 2.7.1.1); glucokinase (EC 2.7.1.2). Genes: TREES_T100010154 (L9JCH6), TREES_T100006696 (L9KM28), TREES_T100015945 (L9KSR8)
  D-glucose + ATP = D-glucose 6-phosphate + ADP + H(+) [RHEA:17825]
  a D-hexose + ATP = a D-hexose 6-phosphate + ADP + H(+) [RHEA:22740]
  D-fructose + ATP = D-fructose 6-phosphate + ADP + H(+) [RHEA:16125]
Member: hexokinase (EC 2.7.1.1); glucokinase (EC 2.7.1.2). Genes: TREES_T100018882 (L8YBQ4)
  D-glucose + ATP = D-glucose 6-phosphate + ADP + H(+) [RHEA:17825]
  a D-hexose + ATP = a D-hexose 6-phosphate + ADP + H(+) [RHEA:22740]
  D-fructose + ATP = D-fructose 6-phosphate + ADP + H(+) [RHEA:16125]
  D-mannose + ATP = D-mannose 6-phosphate + ADP + H(+) [RHEA:11028]

Pathway: hexose metabolism (carbohydrate metabolism) in Tupaia belangeri chinensis.
